L-methionine biosynthesis via salvage pathway in Dyella jiangningensis

Class: Amino-acid biosynthesis. Proteins placed by automatic annotation (unreviewed entries).

Sub-pathway: L-methionine from S-methyl-5-thio-alpha-D-ribose 1-phosphate
Step 1 of 6: S-methyl-5-thioribose-1-phosphate isomerase (EC 5.3.1.23). Genes: mtnA (CA260_13100, A0A328NXY8)
  5-(methylsulfanyl)-alpha-D-ribose 1-phosphate = 5-(methylsulfanyl)-D-ribulose 1-phosphate [RHEA:19989]
  5-deoxy-alpha-D-ribose 1-phosphate = 5-deoxy-D-ribulose 1-phosphate [RHEA:61296]
Step 2 of 6: methylthioribulose 1-phosphate dehydratase (EC 4.2.1.109). Genes: mtnB (CA260_08565, A0A328P9C3)
  5-(methylsulfanyl)-D-ribulose 1-phosphate = 5-methylsulfanyl-2,3-dioxopentyl phosphate + H2O [RHEA:15549]
Step 3 of 6: acireductone synthase (EC 3.1.3.77). Genes: mtnC (CA260_08555, A0A328P9F9)
  5-methylsulfanyl-2,3-dioxopentyl phosphate + H2O = 1,2-dihydroxy-5-(methylsulfanyl)pent-1-en-3-one + phosphate [RHEA:21700]
Step 5 of 6: acireductone dioxygenase (Ni(2+)-requiring) (EC 1.13.11.53); acireductone dioxygenase (Fe(2+)-requiring) (EC 1.13.11.54). Genes: mtnD (CA260_08560, A0A328PB93)
  1,2-dihydroxy-5-(methylsulfanyl)pent-1-en-3-one + O2 = 3-(methylsulfanyl)propanoate + CO + formate + 2 H(+) [RHEA:14161]
  1,2-dihydroxy-5-(methylsulfanyl)pent-1-en-3-one + O2 = 4-methylsulfanyl-2-oxobutanoate + formate + 2 H(+) [RHEA:24504]
